AMP biosynthesis via de novo pathway in Bartonella tribocorum CIP 105476

Class: Purine metabolism. Proteins placed by automatic annotation (unreviewed entries).

Sub-pathway: AMP from IMP
Step 2 of 2: adenylosuccinate lyase (EC 4.3.2.2). Genes: purB (BT_1348, A9IVG8)
  (2S)-2-[5-amino-1-(5-phospho-beta-D-ribosyl)imidazole-4-carboxamido]succinate = 5-amino-1-(5-phospho-beta-D-ribosyl)imidazole-4-carboxamide + fumarate [RHEA:23920]
  N(6)-(1,2-dicarboxyethyl)-AMP = fumarate + AMP [RHEA:16853]
